Myo-inositol biosynthesis in Francisella frigiditurris

Class: Polyol metabolism. Proteins placed by automatic annotation (unreviewed entries).

Sub-pathway: myo-inositol from D-glucose 6-phosphate
Step 2 of 2: inositol-phosphate phosphatase (EC 3.1.3.25). Genes: KX01_944 (A0A1J0KUE7)
  a myo-inositol phosphate + H2O = myo-inositol + phosphate [RHEA:24056]
